Organism: Mus musculus (translated from human by orthology)

Regulation collected from pathway and interaction resources:
[this gene product] ([this gene product]) activates [this gene product] [BioGRID, DIP, HINT, HPRD, HPRD-phos, IntAct, Kinexus, Lit-BM-17, PhosphoSite, SIGNOR, dbPTM, iPTMnet, phosphoELM; PMID 10102632, 16007196, 17293873, 20080685, 17253678, 17696416, 18324759, 18324761, 18447379, 18723346, 20145116, 20190562, 20660291, 24980797, 10579917, 10368301, 10749680, 11387210, 11435426, 12023952, 14532277, 15107818, 11960378, 14724572, 14991896, 16286478, 16966330, 18377662, 19050761, 26655500, 28817576, 35081345, 7999104, 17658244, 10037737, 15215251, 15962004, 18083107, 18936167, 19136612]
Nrp1 (Neuropilin-1) activates [this gene product] [BioGRID, CellChatDB-cofactors, HINT, HPRD, IntAct, REACH, SPIKE, Sparser, Wang; PMID 11948691, 19857463, 26037503, 16763549, 17222790, 11333271, 23639442, 32274611, 32995772, 33787218, 17145710]
Src (Proto-oncogene tyrosine-protein kinase Src) activates [this gene product] [BioGRID, HINT, HPRD, IntAct, PhosphoPoint, PhosphoSite, REACH, SIGNOR, Sparser, Wang, iPTMnet, phosphoELM; PMID 18194650, 12509223, 18377662, 18662404, 10455194, 16966330, 10749680, 12214271, 19050761, 34595377, 34703990]
Vegfc (Vascular endothelial growth factor C) activates [this gene product] [CellCall, CellChatDB, CellPhoneDB, CellTalkDB, DIP, DLRP, EMBRACE, Fantom5, Guide2Pharma, HINT, HPMR, HPRD, ICELLNET, IntAct, Lit-BM-17, Ramilowski2015, SIGNOR, STRING, UniProt, Wang, connectomeDB2020, iTALK, scConnect; PMID 11332691, 8612600, 16633338, 20145116, 12810700, 11181169, 9435229]
Ptpn6 (Tyrosine-protein phosphatase non-receptor type 6) inhibits [this gene product] [DEPOD, HINT, HPRD, KEGG, NCI-PID, SIGNOR, Wang; PMID 18377662, 28065597, 16453023, 9405464, 16337972, 18840653]
Flt4 (Vascular endothelial growth factor receptor 3) acts on [this gene product] [HINT, HPRD, IntAct, Li2012, PhosphoPoint, SPIKE; PMID 16530705, 20224550, 21130043, 15474514, 17145710]
Shc2 (SHC-transforming protein 2) activates [this gene product] [HINT, HPRD, Lit-BM-17, SignaLink3, Wang; PMID 10749680, 12214271, 9790910, 1220983, 23331499]
Grem1 (Gremlin-1) acts on [this gene product] [Baccin2019, CellTalkDB, EMBRACE, Fantom5, ICELLNET, IntAct, STRING, connectomeDB2020, iTALK; PMID 27174917, 20660291, 25810250, 27894090]
Ptpn11 (Tyrosine-protein phosphatase non-receptor type 11) inhibits [this gene product] [DEPOD, HINT, HPRD, Wang; PMID 19706677, 16339483, 28065597, 9405464]
A0A0R4J0A4 acts on [this gene product] [BioGRID, HPRD, Li2012, PhosphoPoint, REACH, Wang; PMID 12796773, 10865839, 18504303]
Cav1 (Caveolin-1) inhibits [this gene product] [HPRD, REACH, Wang; PMID 12529448, 19923922, 20462514]
Nck1 (SH2/SH3 adapter protein Nck1) acts on [this gene product] [HPRD, REACH, SPIKE; PMID 16966330, 9405464, 26659946]
Ptpn2 (Tyrosine-protein phosphatase non-receptor type 2) inhibits [this gene product] [DEPOD, NCI-PID, SIGNOR, SPIKE, Wang; PMID 18840653, 29955047, 19737086]
Vegfd (Vascular endothelial growth factor D) activates [this gene product] [CellCall, CellChatDB, CellPhoneDB, CellTalkDB, Cellinker, DLRP, Fantom5, HPMR, HPRD, ICELLNET, Ramilowski2015, SIGNOR, STRING, UniProt, Wang, connectomeDB2020, iTALK; PMID 16633338, 9435229, 16835467]
Cbl (E3 ubiquitin-protein ligase CBL) inhibits [this gene product] [BioGRID, HPRD, Wang; PMID 20011623, 12649282]
Col18a1 acts on [this gene product] [CellTalkDB, Cellinker, Fantom5, HPRD, Ramilowski2015, connectomeDB2020, iTALK; PMID 12682293, 12029087]
Dcn (Decorin) acts on [this gene product] [Cellinker, ICELLNET; PMID 23350913, 21659473]
Fbxw11 (F-box/WD repeat-containing protein 11) inhibits [this gene product] [Lit-BM-17, Wang; PMID 21900206, 22711876]
Fyn (Tyrosine-protein kinase Fyn) acts on [this gene product] [HPRD, PhosphoPoint, SPIKE; PMID 7929439, 16966330]
Ptprj inhibits [this gene product] [DEPOD, IntAct, NCI-PID, SIGNOR, Wang; PMID 18936167, 12771128]
Vtn (Vitronectin) inhibits [this gene product] [CellTalkDB, Cellinker, EMBRACE, Fantom5, STRING, Wang, iTALK; PMID 32196115, 31677479]
Acp1 acts on [this gene product] [DEPOD, HPRD; PMID 10608891]
Atr acts on [this gene product] [HPRD, PhosphoPoint; PMID 10749680]
Bsg (Basigin) acts on [this gene product] [ICELLNET; PMID 25825981]
Cdk5 (Cyclin-dependent kinase 5) acts on [this gene product] [PhosphoSite, RLIMS-P, iPTMnet; PMID 27438154]
Chka (Choline kinase alpha) inhibits [this gene product] [SIGNOR; PMID 22711876]
Grb10 (Growth factor receptor-bound protein 10) activates [this gene product] [HPRD, Wang; PMID 11494124]
Hhex (Hematopoietically-expressed homeobox protein Hhex) acts on [this gene product] [SPIKE; PMID 12588764]
Ptpn1 (Tyrosine-protein phosphatase non-receptor type 1) inhibits [this gene product] [REACH, SIGNOR; PMID 23639442]
Ptprb (Receptor-type tyrosine-protein phosphatase beta) inhibits [this gene product] [DEPOD, SIGNOR; PMID 19136612]
Sema6d (Semaphorin-6D) activates [this gene product] [CellTalkDB, EMBRACE, Fantom5, HPMR, Ramilowski2015, Wang, connectomeDB2020, iTALK; PMID 14977921]
Timp3 (Metalloproteinase inhibitor 3) acts on [this gene product] [CellTalkDB, Cellinker, EMBRACE, Fantom5, HPRD, ICELLNET, Ramilowski2015, connectomeDB2020, iTALK; PMID 12652295]
Vegfb (Vascular endothelial growth factor B) activates [this gene product] [CellCall, Cellinker, Wang; PMID 27834687]
Yes1 (Tyrosine-protein kinase Yes) acts on [this gene product] [HPRD, PhosphoPoint; PMID 7929439]
Signalling regulators without a cited paper, each inhibits [this gene product]: Adamts1, Cblb, Cblc, Hey1, Itch, Mdm2, Nedd4, Nedd4l, Rac2, Rnf41, Smurf1, Smurf2, Traf6, Wwp1 [Wang]; Hrc [KEGG]
Signalling regulators without a cited paper, each activates [this gene product]: Arnt, Ccl9, Egf, Epas1, Ets1, Hgf, Igf1, Il6, Pdgfa, Pdgfb, Pdgfd, Pgf, Plxna1, Yars1 [Wang]; Nrp2 [CellChatDB-cofactors]; Pdgfc [CellCall, CellTalkDB, EMBRACE, Fantom5, Guide2Pharma, Ramilowski2015, Wang, iTALK, scConnect]
Sp1 represses transcription of [this gene product] [DoRothEA-A, ExTRI, HTRI, HTRIdb, TRRUST, DoRothEA confidence A; PMID 12067897, 12560084, 14684628, 15111490, 16574784, 16678129, 18006642, 19469899, 19888537, 21430706, 21980525, 9079666]
Hif1a (Hypoxia-inducible factor 1-alpha) induces transcription of [this gene product] [GEREDB, GOA, RegNetwork, TRED, DoRothEA confidence D; PMID 12209691, 17390008, 18797463, 19234766, 20089932, 26879375]
Sp3 (Transcription factor Sp3) activates (majority of sources) or inhibits [this gene product] [DoRothEA-A, ExTRI, HTRI, HTRIdb, TRRUST, DoRothEA confidence A; PMID 15111490, 16574784, 16678129, 18006642, 9668119]
Gata2 (Endothelial transcription factor GATA-2) induces transcription of [this gene product] [GEREDB, GOA, PAZAR, DoRothEA confidence D; PMID 12799070, 17166922, 19242469, 22499991]
Hey1 represses transcription of [this gene product] [ARACNe-GTEx, ExTRI, GEREDB, TRRUST, DoRothEA confidence A; PMID 16782059, 17028039, 18694572]
Esr1 (Estrogen receptor) induces transcription of [this gene product] [DoRothEA-A, ExTRI, HTRI, HTRIdb, PAZAR, TRRUST, DoRothEA confidence A; PMID 16574784, 18006642]
Ets1 (Protein C-ets-1) induces transcription of [this gene product] [ARACNe-GTEx, ExTRI, GEREDB, NTNU.Curated, RegNetwork, TRED, DoRothEA confidence D; PMID 11049987, 12464608]
Ppara (Peroxisome proliferator-activated receptor alpha) represses transcription of [this gene product] [ExTRI, GEREDB, NTNU.Curated; PMID 14684628, 15828227]
Sp4 activates (majority of sources) or inhibits [this gene product] [DoRothEA-A, ExTRI, HTRI, HTRIdb, TRRUST, DoRothEA confidence A; PMID 16574784, 16678129]
Tcf4 represses transcription of [this gene product] [ExTRI, NTNU.Curated; PMID 19029143, 21722264]
E2f1 (Transcription factor E2F1) induces transcription of [this gene product] [PAZAR, TFactS, TRRUST, DoRothEA confidence A; PMID 20516113]
Foxc2 (Forkhead box protein C2) induces transcription of [this gene product] [ExTRI, NTNU.Curated; PMID 22167188]
Foxm1 induces transcription of [this gene product] [ExTRI, NTNU.Curated; PMID 21199796]
Foxo1 (Forkhead box protein O1) induces transcription of [this gene product] [TFactS; PMID 16100571]
Foxo3 (Forkhead box protein O3) induces transcription of [this gene product] [TFactS; PMID 16100571]
Hey2 (Hairy/enhancer-of-split related with YRPW motif protein 2) induces transcription of [this gene product] [GOA; PMID 15107403]
Hoxb5 (Homeobox protein Hox-B5) induces transcription of [this gene product] [GOA; PMID 12897140]
Irx1 (Iroquois-class homeodomain protein IRX-1) induces transcription of [this gene product] [SIGNOR; PMID 20440264]
Klf10 (Krueppel-like factor 10) induces transcription of [this gene product] [ExTRI, NTNU.Curated; PMID 21828131]
Mixl1 (Homeobox protein MIXL1) induces transcription of [this gene product] [ExTRI, GOA; PMID 22265737]
Nanog (Homeobox protein NANOG) induces transcription of [this gene product] [ExTRI, NTNU.Curated, TFactS, TRRUST, DoRothEA confidence A; PMID 21119109]
Nr1i2 (Nuclear receptor subfamily 1 group I member 2) induces transcription of [this gene product] [NTNU.Curated; PMID 23155052]
Pttg1 (Securin) induces transcription of [this gene product] [TRRUST; PMID 16926250]
Rela (Transcription factor p65) induces transcription of [this gene product] [ExTRI, NTNU.Curated; PMID 10864920]
Thra (Thyroid hormone receptor alpha) induces transcription of [this gene product] [ExTRI, NTNU.Curated; PMID 18006642]
Phosphorylation at Ser231 by Cdk5 [PhosphoSite, RLIMS-P; PMID 27438154]
Phosphorylation at Tyr949 by [this gene product] [BEL-Large-Corpus, HPRD, KEA, Li2012, PhosphoSite, SIGNOR, Sparser, phosphoELM; PMID 10579917, 10102632, 11435426, 11350732, 15212693, 16835467, 17658244, 34690821]
Dephosphorylation at Tyr994 by Ptpn2 [SIGNOR; PMID 18840653]; Ptpn6 [SIGNOR; PMID 18840653]
Phosphorylation at Tyr994 by [this gene product] [BEL-Large-Corpus, HPRD, KEA, PhosphoSite, SIGNOR, phosphoELM; PMID 10579917, 10102632, 11350732]; Ptpn2 [SIGNOR; PMID 18840653]; Ptpn6 [SIGNOR; PMID 18840653]
Dephosphorylation at Tyr1052 by Ptprj [SIGNOR; PMID 18936167]; Ptpn2 [SIGNOR; PMID 18840653]; Ptprg [SIGNOR; PMID 25624455]
Phosphorylation at Tyr1052 by [this gene product] [BEL-Large-Corpus, HPRD, KEA, PhosphoSite, RLIMS-P, SIGNOR, phosphoELM; PMID 10579917, 10102632, 11350732, 16286478, 16835467, 17658244, 22393126]; Ptprj [NCI-PID, SIGNOR; PMID 12771128, 18936167]; Ptpn2 [NCI-PID, SIGNOR; PMID 18840653]
Dephosphorylation at Tyr1057 by Ptpn2 [SIGNOR; PMID 18840653, 29955047]; Ptprj [SIGNOR; PMID 18936167]; Ptprg [SIGNOR; PMID 25624455]; Ptpn6 [SIGNOR; PMID 18377662]
Phosphorylation at Tyr1057 by [this gene product] [BEL-Large-Corpus, HPRD, KEA, PhosphoSite, RLIMS-P, SIGNOR, phosphoELM; PMID 10102632, 10368301, 10579917, 11435426, 11350732, 15212693, 16835467, 17658244, 23536763]; Ptpn6 [NCI-PID, SIGNOR; PMID 16337972, 18377662]; Ptprj [NCI-PID, SIGNOR; PMID 12771128, 18936167]; Ptpn2 [NCI-PID, SIGNOR; PMID 18840653]
Dephosphorylation at Tyr1173 by Ptpn2 [SIGNOR; PMID 29955047]; Ptprb [SIGNOR; PMID 19136612]; Ptpn1 [SIGNOR; PMID 23639442]; Ptpn6 [SIGNOR; PMID 18377662]
Phosphorylation at Tyr1173 by [this gene product] [BEL-Large-Corpus, HPRD, KEA, PhosphoSite, REACH, RLIMS-P, SIGNOR, phosphoELM; PMID 10579917, 10749680, 11387210, 14532277, 12214271, 15212693, 16835467, 17658244, 19050761, 22348123, 22350787, 22689825, 23895055, 24312323, 24358167, 24786599, 25415226, 25684635, 25967108, 26459808, 27203384, 27612418]; Src [HPRD, PhosphoSite, REACH, SIGNOR, Sparser, phosphoELM; PMID 19050761, 34595377, 34703990]; Ptpn6 [NCI-PID, SIGNOR; PMID 16337972, 18377662]; Ptprb [SIGNOR; PMID 19136612]
Dephosphorylation at Tyr1212 by Ptpn2 [SIGNOR; PMID 18840653]
Phosphorylation at Tyr1212 by [this gene product] [BEL-Large-Corpus, HPRD, KEA, Li2012, PhosphoSite, RLIMS-P, SIGNOR, phosphoELM; PMID 11387210, 12023952, 12814952, 14724572, 15212693, 16835467, 17658244]; Ptpn2 [NCI-PID, SIGNOR; PMID 18840653]
Binding partners, no direction known: Hspg2 [HINT, IntAct, Lit-BM-17; PMID 21596751, 23374253]; Lgals1 [IntAct, Lit-BM-17; PMID 24529377]

Target: Kdr
Identifier: P35918
Protein name: Vascular endothelial growth factor receptor 2